(R)-mevalonate biosynthesis in Copsychus sechellarum

Class: Metabolic intermediate biosynthesis. Proteins placed by automatic annotation (unreviewed entries).

Sub-pathway: (R)-mevalonate from acetyl-CoA
Step 2 of 3: hydroxymethylglutaryl-CoA synthase (EC 2.3.3.10). Genes: Hmgcs2 (COPSEC_R05285, A0A851VLZ2), Hmgcs1 (COPSEC_R02919, A0A851VSE5)
  acetoacetyl-CoA + acetyl-CoA + H2O = (3S)-3-hydroxy-3-methylglutaryl-CoA + CoA + H(+) [RHEA:10188]
Step 3 of 3: hydroxymethylglutaryl-CoA reductase (NADPH) (EC 1.1.1.34). Genes: Hmgcr (COPSEC_R08026, A0A851VS68)
  (R)-mevalonate + 2 NADP(+) + CoA = (3S)-3-hydroxy-3-methylglutaryl-CoA + 2 NADPH + 2 H(+) [RHEA:15989]
